Methylglyoxal Metabolism in Lacinutrix mariniflava AKS432
Subsystem of EMBL GEMs Lacinutrix mariniflava AKS432, a genome-scale metabolic model of Lacinutrix mariniflava AKS432. It holds 3 reactions and 3 genes.
The model file names no subsystems; reactions are grouped by the subsystem or pathway that their identifiers have in BiGG, VMH, KEGG or MetaCyc, so a group may be only a fragment of its pathway.

1. Hydroxyacylglutathione hydrolase (GLYOX), EC 3.1.2.6
   H2O + (R)-S-Lactoylglutathione => Reduced glutathione + H+ + D-Lactate  (cytosol)
   Genes: WP_055446316.1

2. Methylglyoxal synthase (MGSA), EC 4.2.3.3
   Dihydroxyacetone phosphate => Methylglyoxal + Phosphate  (cytosol)
   Genes: none (spontaneous)

3. Aldose reductase (methylglyoxal) (ALR2), EC 1.1.1.-
   H+ + Methylglyoxal + NADPH => Acetol + NADP+  (cytosol)
   Genes: WP_055445661.1 or WP_055447138.1

Genes: WP_055445661.1, WP_055447138.1, WP_055446316.1